One subsystem of EMBL GEMs Nocardiopsis alkaliphila YIM 80379, a genome-scale metabolic model of Nocardiopsis alkaliphila YIM 80379: 34 reactions and 17 genes.
The model file names no subsystems; reactions are grouped by the subsystem or pathway that their identifiers have in BiGG, VMH, KEGG or MetaCyc, so a group may be only a fragment of its pathway.

1. Chloride transport out via proton antiport (2:1) (periplasm)
   H+ [cytosol] + 2 Chloride [periplasm] => 2 Chloride [cytosol] + H+ [periplasm]

2. Cobalt (Co+2) ABC transporter (periplasm)
   ATP [cytosol] + Co2+ [cytosol] + H2O [cytosol] => ADP [cytosol] + H+ [cytosol] + Phosphate [cytosol] + Co2+ [periplasm]
   Genes: WP_017602628.1

3. Cobalt (Co+2) transport out via proton antiport (periplasm)
   Co2+ [cytosol] + H+ [periplasm] => H+ [cytosol] + Co2+ [periplasm]
   Genes: WP_017606798.1

4. Copper (Cu+2) ABC transporter (periplasm), EC 3.6.3.4
   ATP [cytosol] + Cu2+ [cytosol] + H2O [cytosol] => ADP [cytosol] + H+ [cytosol] + Phosphate [cytosol] + Cu2+ [periplasm]
   Genes: WP_017602628.1

5. Glycosyl transferase
   Enterochelin + UDPglucose => H+ + UDP + Enterobactin monoglycosylated  (cytosol)
   Genes: WP_017604161.1

6. Glycosyl transferase
   UDPglucose + Enterobactin monoglycosylated => H+ + UDP + Salmochelin-S4  (cytosol)
   Genes: WP_017604161.1

7. FMNH2-dependent monooxygenase, EC 1.14.14.5
   Reduced FMN + Isethionic acid + O2 => FMN + Glycolaldehyde + H+ + H2O + Sulfite  (cytosol)
   Genes: WP_017605536.1

8. FMNH2-dependent monooxygenase (methanesulfonate), EC 1.14.14.5
   Reduced FMN + Methanesulfonate + O2 => Formaldehyde + FMN + H+ + H2O + Sulfite  (cytosol)
   Genes: WP_017605536.1

9. FMNH2-dependent monooxygenase (ethanesulfonate)
   Ethanesulfonate + Reduced FMN + O2 => Acetaldehyde + FMN + H+ + H2O + Sulfite  (cytosol)
   Genes: WP_017605536.1

10. FMNH2-dependent monooxygenase (butanesulfonate), EC 1.14.14.5
   Butanesulfonate + Reduced FMN + O2 => Butanal + FMN + H+ + H2O + Sulfite  (cytosol)
   Genes: WP_017605536.1

11. FMNH2-dependent monooxygenase (sulfoacetate)
   Reduced FMN + O2 + Sulfoacetate => FMN + Glyoxylate + H+ + H2O + Sulfite  (cytosol)
   Genes: WP_017605536.1

12. Iron (II) transport via ABC system (periplasm)
   ATP [cytosol] + H2O [cytosol] + Fe2+ [periplasm] => ADP [cytosol] + Fe2+ [cytosol] + H+ [cytosol] + Phosphate [cytosol]
   Genes: WP_017606696.1 or WP_033304267.1

13. Enterochelin transport (secretion periplasm)
   Enterochelin [periplasm] + H+ [periplasm] => H+ [cytosol] + Enterochelin [extracellular space]
   Genes: WP_017606866.1

14. Mercury (Hg+2) ABC transporter (periplasm)
   ATP [cytosol] + H2O [cytosol] + Hg2+ [cytosol] => ADP [cytosol] + H+ [cytosol] + Phosphate [cytosol] + Hg2+ [periplasm]
   Genes: WP_017602628.1

15. Magnesium (Mg+2) ABC transporter (ubtake, periplasm), EC 3.6.3.2
   ATP [cytosol] + H2O [cytosol] + Magnesium [periplasm] => ADP [cytosol] + H+ [cytosol] + Magnesium [cytosol] + Phosphate [cytosol]
   Genes: WP_017606940.1 or WP_083903456.1

16. Molybdate transport via ABC system (periplasm), EC 3.6.3.29
   ATP [cytosol] + H2O [cytosol] + Molybdate [periplasm] => ADP [cytosol] + H+ [cytosol] + Molybdate [cytosol] + Phosphate [cytosol]

17. Sodium transport out via proton antiport (cytoplasm to periplasm)
   Sodium [cytosol] + H+ [periplasm] => H+ [cytosol] + Sodium [periplasm]
   Genes: WP_026117263.1

18. Ammonia reversible transport (periplasm)
   Ammonium [periplasm] <=> Ammonium [cytosol]
   Genes: none (spontaneous)

19. Phosphate transport via ABC system (uptake, periplasm), EC 3.6.3.27
   ATP [cytosol] + H2O [cytosol] + Phosphate [periplasm] => ADP [cytosol] + H+ [cytosol] + 2 Phosphate [cytosol]
   Genes: WP_017603116.1 and WP_017606864.1 and WP_017606866.1 and WP_017606868.1

20. Salmochelin S4 transport secretion periplasm
   H+ [periplasm] + Salmochelin-S4 [periplasm] => H+ [cytosol] + Salmochelin-S4 [extracellular space]

21. Sulfate transport in via proton symport (periplasm to cytoplasm)
   H+ [periplasm] + Sulfate [periplasm] => H+ [cytosol] + Sulfate [cytosol]

22. Cadmium (Cd+2) ABC transporter (periplasm), EC 3.6.3.46
   ATP [cytosol] + Cadmium [cytosol] + H2O [cytosol] => ADP [cytosol] + H+ [cytosol] + Phosphate [cytosol] + Cadmium [periplasm]
   Genes: WP_017602628.1

23. Cadmium (+2) transport in via permease (no H+)
   Cadmium [periplasm] => Cadmium [cytosol]

24. Cadmium (Cd+2) transport out via proton antiport (periplasm)
   Cadmium [cytosol] + H+ [periplasm] => H+ [cytosol] + Cadmium [periplasm]
   Genes: WP_017606798.1

25. Potassium transport in via proton symport (periplasm)
   H+ [periplasm] + Potassium [periplasm] => H+ [cytosol] + Potassium [cytosol]
   Genes: WP_026117716.1

26. Potassium transport out via proton antiport (periplasm)
   Potassium [cytosol] + H+ [periplasm] => H+ [cytosol] + Potassium [periplasm]
   Genes: WP_026117263.1

27. Manganese (Mn+2) transport out via proton antiport (periplasm)
   Mn2+ [cytosol] + H+ [periplasm] => H+ [cytosol] + Mn2+ [periplasm]
   Genes: WP_017606798.1

28. Manganese Mn2 transport via ABC system periplasm, EC 3.6.3.35
   ATP [cytosol] + H2O [cytosol] + Mn2+ [periplasm] => ADP [cytosol] + H+ [cytosol] + Mn2+ [cytosol] + Phosphate [cytosol]
   Genes: WP_017605141.1 and WP_017606795.1 and WP_086003788.1

29. Nickle (Ni+2) ABC transporter (periplasm), EC 3.6.3.24
   ATP [cytosol] + H2O [cytosol] + Nickel [cytosol] => ADP [cytosol] + H+ [cytosol] + Phosphate [cytosol] + Nickel [periplasm]
   Genes: WP_017602628.1

30. Nickel (+2) transport in via permease (no H+)
   Nickel [periplasm] => Nickel [cytosol]

31. Nickle (Ni+2) transport out via proton antiport (periplasm)
   Nickel [cytosol] + H+ [periplasm] => H+ [cytosol] + Nickel [periplasm]
   Genes: WP_017606798.1

32. Zinc (Zn+2) ABC transporter, efflux (periplasm), EC 3.6.3.5
   ATP [cytosol] + H2O [cytosol] + Zinc [cytosol] => ADP [cytosol] + H+ [cytosol] + Phosphate [cytosol] + Zinc [periplasm]
   Genes: WP_017602628.1

33. Zinc (Zn+2) transport via ABC system (periplasm), EC 3.6.3.5
   ATP [cytosol] + H2O [cytosol] + Zinc [periplasm] => ADP [cytosol] + H+ [cytosol] + Phosphate [cytosol] + Zinc [cytosol]
   Genes: WP_017605141.1 and WP_017606795.1 and WP_086003788.1

34. Zinc (Zn+2) transport out via proton antiport (periplasm)
   Zinc [cytosol] + H+ [periplasm] => H+ [cytosol] + Zinc [periplasm]
   Genes: WP_017606798.1

Subsystem: Inorganic Ion Transport and Metabolism